Biotin biosynthesis in Methylomonas methanica MC09

Genome GCF_000214665.1 (Gammaproteobacteria); 7 of 8 orthologous groups present.

- UbiE, Ubiquinone/menaquinone biosynthesis C-methylase UbiE/MenG (COG2226): METME_RS00925 (WP_013816916.1, 205 aa), METME_RS02870 (WP_013817292.1, 238 aa), METME_RS04510 (WP_013817598.1, 249 aa), METME_RS05685 (WP_013817826.1, 347 aa), METME_RS05940 (WP_202945127.1, 268 aa), METME_RS06315 (WP_013817949.1, 243 aa), METME_RS15865 (WP_013819760.1, 263 aa), METME_RS18180 (WP_049794718.1, 297 aa)
- CypX, Cytochrome P450 (COG2124; EC 1.14.14.46): METME_RS09695 (WP_013818593.1, 449 aa)
  a C2-C8-saturated long-chain fatty acyl-[ACP] + 2 reduced [flavodoxin] + 3 O2 = 6-carboxyhexanoyl-[ACP] + a fatty aldehyde + 2 oxidized [flavodoxin] + 3 H2O + 3 H(+)
- BioF, 7-keto-8-aminopelargonate synthetase (COG0156; EC 2.3.1.47): METME_RS15875 (WP_013819762.1, 386 aa)
  6-carboxyhexanoyl-[ACP] + L-alanine + H(+) = (8S)-8-amino-7-oxononanoate + holo-[ACP] + CO2
- BioA, Adenosylmethionine-8-amino-7-oxononanoate aminotransferase (COG0161; EC 2.6.1.62): METME_RS03800 (WP_013817472.1, 449 aa)
  (8S)-8-amino-7-oxononanoate + S-adenosyl-L-methionine = S-adenosyl-4-methylsulfanyl-2-oxobutanoate + (7R,8S)-7,8-diammoniononanoate
- BioD, Dethiobiotin synthetase (COG0132; EC 6.3.3.3): METME_RS15860 (WP_013819759.1, 221 aa)
  (7R,8S)-7,8-diammoniononanoate + CO2 + ATP = (4R,5S)-dethiobiotin + ADP + phosphate + 3 H(+)
- BioB, Biotin synthase (COG0502; EC 2.8.1.6): METME_RS15880 (WP_013819763.1, 329 aa)
  (4R,5S)-dethiobiotin + (sulfur carrier)-SH + 2 reduced [2Fe-2S]-[ferredoxin] + 2 S-adenosyl-L-methionine = (sulfur carrier)-H + biotin + 2 5'-deoxyadenosine + 2 L-methionine + 2 oxidized [2Fe-2S]-[ferredoxin]
- BirA2, Biotin-protein ligase (COG0340; EC 6.3.4.15): METME_RS08430 (WP_013818348.1, 330 aa)
  biotin + L-lysyl-[protein] + ATP = N(6)-biotinyl-L-lysyl-[protein] + AMP + diphosphate + H(+)
Not found in this genome: BioW (COG1424)
